Organism: Winogradskyella psychrotolerans RS-3. Proteins placed by automatic annotation (unreviewed entries).

Sub-pathway: pyridoxine 5'-phosphate from D-erythrose 4-phosphate
Step 3 of 5: phosphoserine transaminase (EC 2.6.1.52). Genes: serC (ADIWIN_4032, S7VJV1)
  O-phospho-L-serine + 2-oxoglutarate = 3-phosphooxypyruvate + L-glutamate [RHEA:14329]
  4-(phosphooxy)-L-threonine + 2-oxoglutarate = (R)-3-hydroxy-2-oxo-4-phosphooxybutanoate + L-glutamate [RHEA:16573]
Step 5 of 5: pyridoxine 5'-phosphate synthase (EC 2.6.99.2). Genes: pdxJ (ADIWIN_3280, S7VM39)
  3-amino-2-oxopropyl phosphate + 1-deoxy-D-xylulose 5-phosphate = pyridoxine 5'-phosphate + phosphate + 2 H2O + H(+) [RHEA:15265]

Pathway: pyridoxine 5'-phosphate biosynthesis (cofactor biosynthesis) in Winogradskyella psychrotolerans RS-3.
